Various types of N-glycan biosynthesis - Amphiprion ocellaris (clown anemonefish)
KEGG pathway aoce00513
Organism: Amphiprion ocellaris (clown anemonefish) (Eukaryotes > Animals > Fishes > other Teleostei)
The steps and any description are KEGG's general ones. This genome's genes are matched to them by orthology.
Class: Metabolism > Glycan biosynthesis and metabolism

Reactions
  (Glc)3 (GlcNAc)2 (Man)9 (PP-Dol)1 + Protein asparagine => Dolichyl diphosphate + (Glc)3 (GlcNAc)2 (Man)9 (Asn)1. Protein asparagine + G00008 <=> Dolichyl diphosphate + G00009 (R05976, EC 2.4.99.18). Catalysed by dolichyl-diphosphooligosaccharide---protein glycosyltransferase subunit 4: ost4 (111587916); dolichyl-diphosphooligosaccharide---protein glycosyltransferase: 111564866, 111573751, stt3a (111576259); dolichyl-diphosphooligosaccharide---protein glycosyltransferase subunit 1 (ribophorin I): rpn1 (111588775); dolichyl-diphosphooligosaccharide---protein glycosyltransferase subunit 2 (ribophorin II): rpn2 (111562658); dolichyl-diphosphooligosaccharide---protein glycosyltransferase subunit DDOST/WBP1: ddost (111564751); dolichyl-diphosphooligosaccharide---protein glycosyltransferase subunit MAGT1/TUSC3: tusc3 (111577824), 111584966; oligosaccharyltransferase complex subunit OSTC: ostc (111573587); transmembrane protein 258: tmem258 (111582138); dolichyl-diphosphooligosaccharide--protein glycosyltransferase subunit KCP2: krtcap2 (111562921).
  (GlcNAc)2 (Man)9 (Asn)1 => (GlcNAc)2 (Man)8 (Asn)1. H2O + G00011 <=> D-Mannose + G10694 (R06722, EC 3.2.1.209). Catalysed by endoplasmic reticulum Man9GlcNAc2 1,2-alpha-mannosidase: man1b1b (111578422), man1b1a (111582694).
  (GlcNAc)2 (Man)8 (Asn)1 => (GlcNAc)2 (Man)5 (Asn)1. G10694 + 3 H2O <=> G00012 + 3 D-Mannose (R12479, EC 3.2.1.113). Catalysed by mannosyl-oligosaccharide alpha-1,2-mannosidase: man1a1 (111565707), 111567735, 111578584, man1a2 (111581028).
  (GlcNAc)2 (Man)5 (Asn)1 => (GlcNAc)3 (Man)5 (Asn)1. UDP-N-acetyl-D-glucosamine + G00012 <=> UDP + G00013 (R05983, EC 2.4.1.101). Catalysed by alpha-1,3-mannosyl-glycoprotein beta-1,2-N-acetylglucosaminyltransferase: mgat1a (111579081), mgat1b (111585777).
  (GlcNAc)3 (Man)5 (Asn)1 => (GlcNAc)3 (Man)3 (Asn)1. G00013 + 2 H2O <=> G00014 + 2 alpha-D-Mannose (R05984, EC 3.2.1.114). Catalysed by alpha-mannosidase II: man2a2 (111563148), man2a1 (111564348).
  (GlcNAc)3 (Man)3 (Asn)1 => (GlcNAc)4 (Man)3 (Asn)1. UDP-N-acetyl-D-glucosamine + G00014 <=> UDP + G00015 (R05985, EC 2.4.1.143). Catalysed by alpha-1,6-mannosyl-glycoprotein beta-1,2-N-acetylglucosaminyltransferase: si:ch73-91k6.2 (111567873), mgat2 (111573805).
  (GlcNAc)4 (Man)3 (Asn)1 => Core fucose. GDP-L-fucose + G00015 <=> GDP + Core fucose (R05988, EC 2.4.1.68). Catalysed by glycoprotein 6-alpha-L-fucosyltransferase: fut8b (111571790).
  Core fucose => (Gal)2 (GlcNAc)4 (LFuc)1 (Man)3 (Asn)1. 2 UDP-D-galactose + Core fucose <=> 2 UDP + G00017 (R05989, EC 2.4.1.38). Catalysed by beta-1,4-galactosyltransferase 1: 111565921, 111569747, 111569748, 111585098, 111585099, b4galt1l (111586043); beta-1,4-galactosyltransferase 2: b4galt2 (111579296); beta-1,4-galactosyltransferase 3: b4galt3 (111573875), si:dkey-199f5.8 (111585106).
  (GlcNAc)3 (Man)3 (Asn)1 => (GlcNAc)3 (LFuc)1 (Man)3 (Asn)1. GDP-L-fucose + G00014 <=> GDP + G10770 (R09319, EC 2.4.1.68). Catalysed by glycoprotein 6-alpha-L-fucosyltransferase: fut8b.
  (Gal)1 (GlcNAc)3 (LFuc)1 (Man)3 (Asn)1 => (Gal)1 (GlcNAc)2 (LFuc)1 (Man)3 (Asn)1. G13057 + H2O <=> N-Acetyl-D-glucosamine + G13058 (R09323, EC 3.2.1.52). Catalysed by hexosaminidase: hexd (111570552).
  UDP-N-acetyl-D-glucosamine + N-Acetyl-D-glucosaminyldiphosphodolichol <=> UDP + N,N'-Chitobiosyldiphosphodolichol (R05970, EC 2.4.1.141). Catalysed by beta-1,4-N-acetylglucosaminyltransferase: zgc:92907 (111568762), alg13 (111583661); beta-1,4-N-acetylglucosaminyltransferase: alg14 (111589202).
  GDP-D-mannose + N,N'-Chitobiosyldiphosphodolichol <=> GDP + G00003 (R05972, EC 2.4.1.142). Catalysed by beta-1,4-mannosyltransferase: alg1 (111567271).
  GDP-D-mannose + G00003 <=> GDP + G00004 (R05973, EC 2.4.1.132). Catalysed by alpha-1,3/alpha-1,6-mannosyltransferase: alg2 (111577777).
  UDP-N-acetyl-D-glucosamine + G00015 <=> UDP + G00020 (R05987, EC 2.4.1.145). Catalysed by alpha-1,3-mannosylglycoprotein beta-1,4-N-acetylglucosaminyltransferase A/B: mgat4a (111565274), zgc:154054 (111573619), mgat4b (111583751).
  G00005 + GDP-D-mannose <=> G10526 + GDP (R06127, EC 2.4.1.131). Catalysed by alpha-1,2-mannosyltransferase: 111570845, alg11 (111580790).
  G10526 + GDP-D-mannose <=> G00006 + GDP (R06128, EC 2.4.1.131). Catalysed by alpha-1,2-mannosyltransferase: 111570845, alg11.
  GDP-D-mannose + G00004 <=> GDP + G00005 (R06238, EC 2.4.1.257). Catalysed by alpha-1,3/alpha-1,6-mannosyltransferase: alg2.
  Dolichyl phosphate D-mannose + G00006 <=> Dolichyl phosphate + G10595 (R06258, EC 2.4.1.258). Catalysed by alpha-1,3-mannosyltransferase: alg3 (111582584).
  Dolichyl phosphate D-mannose + G10596 <=> Dolichyl phosphate + G10597 (R06260, EC 2.4.1.260). Catalysed by alpha-1,6-mannosyltransferase: alg12 (111565703).
  Dolichyl phosphate D-mannose + G10597 <=> Dolichyl phosphate + G00007 (R06261, EC 2.4.1.261). Catalysed by alpha-1,2-mannosyltransferase: alg9 (111580640).

Interactions and regulation (reference wiring, genes placed by orthology)
  Key: -> activation, -| inhibition, => induced expression, =| repressed expression, --- binding, -+- dissociation, ..> indirect effect, -/- lost interaction, ... state change.
  man1b1b/man1b1a is linked to man1a1 group (man1a1, man1a2, 111567735 [MAN1A_C], 111578584 [MAN1A_C]) (relation type not given)
  man1a1 group is linked to mgat1a/mgat1b (relation type not given)
  mgat1a/mgat1b is linked to man2a2/man2a1 (relation type not given)
  man2a2/man2a1 is linked to mgat2/si:ch73-91k6.2 (relation type not given)

Other genes on the map
  st3gal3a (111564038): ST3 beta-galactoside alpha-2,3-sialyltransferase 3a [K00781; EC 2.4.3.6]
  st3gal3b (111570593): ST3 beta-galactoside alpha-2,3-sialyltransferase 3b isoform X1 [K00781; EC 2.4.3.6]
  b4galnt3b (111571948): beta-1,4-N-acetylgalactosaminyltransferase 3 [K09656; EC 2.4.1.244]
  b4galnt4a (111578077): N-acetyl-beta-glucosaminyl-glycoprotein 4-beta-N-acetylgalactosaminyltransferase 1 [K09657; EC 2.4.1.244]
  111572241: carbohydrate sulfotransferase 8 [K09672; EC 2.8.2.-]
  hexb (111572860): beta-hexosaminidase subunit beta isoform X1 [K12373; EC 3.2.1.52]
  hexa (111575702): beta-hexosaminidase subunit alpha isoform X1 [K12373; EC 3.2.1.52]
  mgat4c (111571046): alpha-1,3-mannosyl-glycoprotein 4-beta-N-acetylglucosaminyltransferase C [K13748; EC 2.4.1.201, 2.4.1.145]
  111576346: alpha-1,3-mannosyl-glycoprotein 4-beta-N-acetylglucosaminyltransferase C-like [K13748; EC 2.4.1.201, 2.4.1.145]
  zgc:101663 (111582021): alpha-1,3-mannosyl-glycoprotein 4-beta-N-acetylglucosaminyltransferase C [K13748; EC 2.4.1.201, 2.4.1.145]
